One subsystem of Gemmobacter-aquarius (paromita98/RECONSTRUCTION-OF-GENOME-SCALE-METABOLIC-MODEL), a genome-scale metabolic model of Paragemmobacter aquarius: 5 reactions.

1. Glycerone phosphate phosphohydrolase (alkaline optimum), EC 3.1.3.2
   H2O + Glycerone-phosphate -> Phosphate + Glycerone  (cytosol)

2. thiamin monophosphate phosphohydrolase, EC 3.1.3.2
   H2O + Thiamine phosphate -> Phosphate + Thiamin  (cytosol)

3. 4-Nitrophenyl phosphate phosphohydrolase, EC 3.1.3.2
   H2O + 4-Nitrophenyl phosphate -> Phosphate + PNP  (cytosol)

4. 2-Amino-4-hydroxy-6-(erythro-1,2,3-trihydroxypropyl) dihydropteridine triphosphate phosphohydrolase (alkaline optimum), EC 3.1.3.2, 3.1.3.1
   3 H2O + 7,8-Dihydroneopterin 3'-triphosphate -> 3 Phosphate + 2 H+ + Dihydroneopterin  (cytosol)

5. alkaline phosphatase, EC 3.1.3.2, 3.1.3.1
   H2O + ethylphosphate -> Phosphate + Ethanol  (cytosol)

Subsystem: diethylphosphate degradation